L-histidine biosynthesis in Humisphaera borealis

Class: Amino-acid biosynthesis. Proteins placed by automatic annotation (unreviewed entries).

Sub-pathway: L-histidine from 5-phospho-alpha-D-ribose 1-diphosphate
Step 1 of 9: ATP phosphoribosyltransferase (EC 2.4.2.17). Genes: hisG (IPV69_05525, A0A7M2WZF4)
  1-(5-phospho-beta-D-ribosyl)-ATP + diphosphate = 5-phospho-alpha-D-ribose 1-diphosphate + ATP [RHEA:18473]
Step 3 of 9: phosphoribosyl-AMP cyclohydrolase (EC 3.5.4.19); phosphoribosyl-ATP diphosphatase (EC 3.6.1.31). Genes: hisI (IPV69_11340, A0A7M2X2J7)
  1-(5-phospho-beta-D-ribosyl)-5'-AMP + H2O = 1-(5-phospho-beta-D-ribosyl)-5-[(5-phospho-beta-D-ribosylamino)methylideneamino]imidazole-4-carboxamide [RHEA:20049]
  1-(5-phospho-beta-D-ribosyl)-ATP + H2O = 1-(5-phospho-beta-D-ribosyl)-5'-AMP + diphosphate + H(+) [RHEA:22828]
Step 4 of 9: 1-(5-phosphoribosyl)-5-[(5-phosphoribosylamino)methylideneamino]imidazole-4-carboxamide isomerase (EC 5.3.1.16). Genes: hisA (IPV69_13555, A0A7M2WP61)
  1-(5-phospho-beta-D-ribosyl)-5-[(5-phospho-beta-D-ribosylamino)methylideneamino]imidazole-4-carboxamide = 5-[(5-phospho-1-deoxy-D-ribulos-1-ylimino)methylamino]-1-(5-phospho-beta-D-ribosyl)imidazole-4-carboxamide [RHEA:15469]
Step 5 of 9: imidazole glycerol-phosphate synthase (EC 4.3.2.10). Genes: hisF (IPV69_19730, A0A7M2WSH8)
  5-[(5-phospho-1-deoxy-D-ribulos-1-ylimino)methylamino]-1-(5-phospho-beta-D-ribosyl)imidazole-4-carboxamide + L-glutamine = D-erythro-1-(imidazol-4-yl)glycerol 3-phosphate + 5-amino-1-(5-phospho-beta-D-ribosyl)imidazole-4-carboxamide + L-glutamate + H(+) [RHEA:24793]
Step 5 of 9: imidazole glycerol-phosphate synthase (EC 4.3.2.10); glutaminase (EC 3.5.1.2). Genes: hisH (IPV69_26445, A0A7M2WW44)
  5-[(5-phospho-1-deoxy-D-ribulos-1-ylimino)methylamino]-1-(5-phospho-beta-D-ribosyl)imidazole-4-carboxamide + L-glutamine = D-erythro-1-(imidazol-4-yl)glycerol 3-phosphate + 5-amino-1-(5-phospho-beta-D-ribosyl)imidazole-4-carboxamide + L-glutamate + H(+) [RHEA:24793]
  L-glutamine + H2O = L-glutamate + NH4(+) [RHEA:15889]
Step 6 of 9: imidazoleglycerol-phosphate dehydratase (EC 4.2.1.19). Genes: hisB (IPV69_24290, A0A7M2WXP9)
  D-erythro-1-(imidazol-4-yl)glycerol 3-phosphate = 3-(imidazol-4-yl)-2-oxopropyl phosphate + H2O [RHEA:11040]
Step 7 of 9: histidinol-phosphate transaminase (EC 2.6.1.9). Genes: hisC (IPV69_24285, A0A7M2WV77)
  L-histidinol phosphate + 2-oxoglutarate = 3-(imidazol-4-yl)-2-oxopropyl phosphate + L-glutamate [RHEA:23744]
